Pyridoxal 5'-phosphate biosynthesis in Pseudokineococcus lusitanus

Class: Cofactor biosynthesis. Proteins placed by automatic annotation (unreviewed entries).

Member: pyridoxal 5'-phosphate synthase (glutamine hydrolyzing) (EC 4.3.3.6). Genes: pdxS (EDC03_3352, A0A3N1G8M5)
  aldehydo-D-ribose 5-phosphate + D-glyceraldehyde 3-phosphate + L-glutamine = pyridoxal 5'-phosphate + L-glutamate + phosphate + 3 H2O + H(+) [RHEA:31507]
Member: pyridoxal 5'-phosphate synthase (glutamine hydrolyzing) (EC 4.3.3.6); glutaminase (EC 3.5.1.2). Genes: pdxT (EDC03_3107, A0A3N1G9E9)
  aldehydo-D-ribose 5-phosphate + D-glyceraldehyde 3-phosphate + L-glutamine = pyridoxal 5'-phosphate + L-glutamate + phosphate + 3 H2O + H(+) [RHEA:31507]
  L-glutamine + H2O = L-glutamate + NH4(+) [RHEA:15889]
